Benzoate degradation in Psychrobacter glaciei
Subsystem of Psychrobacter_glaciei_S2_bc02_testmultiplegenomes (TheMEMOLab/SalmonMicrobialGenomeAtlas_SMGA), a genome-scale metabolic model of Psychrobacter glaciei. It holds 9 reactions and 15 genes.

reaction | equation | compartment | EC | gene rule | PMID
25K5O2AI: 2-Oxo-2,5-dihydrofuran-5-acetate delta3-delat2-isomerase | Muconolactone <-> 5-Oxo-4,5-dihydrofuran-2-acetate | cytosol | - | Psychrobacter_glaciei_S2_bc02__testmultiplegenomes.RAST.CDS.267 | -
OXOAEL: 3-oxoadipate enol-lactone hydrolase | 5-Oxo-4,5-dihydrofuran-2-acetate + Water -> 3-Oxoadipate + proton | cytosol | 3.1.1.24 | Psychrobacter_glaciei_S2_bc02__testmultiplegenomes.RAST.CDS.257 or Psychrobacter_glaciei_S2_bc02__testmultiplegenomes.RAST.CDS.3076 | -
3OADPCOAT: 3-oxoadipate CoA-transferase | 3-Oxoadipate + Succinyl-CoA -> 3-Oxoadipyl-CoA + Succinate | cytosol | 2.8.3.6 | Psychrobacter_glaciei_S2_bc02__testmultiplegenomes.RAST.CDS.1004 or Psychrobacter_glaciei_S2_bc02__testmultiplegenomes.RAST.CDS.1005 or Psychrobacter_glaciei_S2_bc02__testmultiplegenomes.RAST.CDS.260 or Psychrobacter_glaciei_S2_bc02__testmultiplegenomes.RAST.CDS.259 | -
3OXCOAT: 3-oxoadipyl-CoA thiolase | Coenzyme A + 3-Oxoadipyl-CoA -> Acetyl-CoA + Succinyl-CoA | cytosol | 2.3.1.16, 2.3.1.174 | Psychrobacter_glaciei_S2_bc02__testmultiplegenomes.RAST.CDS.8 or Psychrobacter_glaciei_S2_bc02__testmultiplegenomes.RAST.CDS.258 | -
BZ12DOX: benzoate 1,2-dioxygenase | benzoate + proton + Nicotinamide adenine dinucleotide - reduced + O2 -> cis-1,2-dihydroxycyclohexa-3,5-diene-1-carboxylate + Nicotinamide adenine dinucleotide | cytosol | 1.14.12.10 | Psychrobacter_glaciei_S2_bc02__testmultiplegenomes.RAST.CDS.264 or Psychrobacter_glaciei_S2_bc02__testmultiplegenomes.RAST.CDS.265 or Psychrobacter_glaciei_S2_bc02__testmultiplegenomes.RAST.CDS.263 | -
BZDIOLDH: 1,2-dihydrodihydroxybenzoate dehydrogenase | cis-1,2-dihydroxycyclohexa-3,5-diene-1-carboxylate + Nicotinamide adenine dinucleotide -> Catechol + Carbon dioxide + proton + Nicotinamide adenine dinucleotide - reduced | cytosol | 1.3.1.25 | Psychrobacter_glaciei_S2_bc02__testmultiplegenomes.RAST.CDS.262 | -
CATDOX: catechol 1,2-dioxygenase | Catechol + O2 -> cis,cis-Muconate + proton | cytosol | 1.13.11.1 | Psychrobacter_glaciei_S2_bc02__testmultiplegenomes.RAST.CDS.266 | -
MUCCYCI: muconate cycloisomerase | cis,cis-Muconate + proton <-> mucolactone | cytosol | 5.5.1.1 | Psychrobacter_glaciei_S2_bc02__testmultiplegenomes.RAST.CDS.268 | -
BZ12DOXy: Benzoate 1,2-dioxygenase, NADP | benzoate + proton + Nicotinamide adenine dinucleotide phosphate - reduced + O2 -> cis-1,2-dihydroxycyclohexa-3,5-diene-1-carboxylate + Nicotinamide adenine dinucleotide phosphate | cytosol | - | Psychrobacter_glaciei_S2_bc02__testmultiplegenomes.RAST.CDS.264 or Psychrobacter_glaciei_S2_bc02__testmultiplegenomes.RAST.CDS.265 | -

Genes: Psychrobacter_glaciei_S2_bc02__testmultiplegenomes.RAST.CDS.267, Psychrobacter_glaciei_S2_bc02__testmultiplegenomes.RAST.CDS.1004, Psychrobacter_glaciei_S2_bc02__testmultiplegenomes.RAST.CDS.1005, Psychrobacter_glaciei_S2_bc02__testmultiplegenomes.RAST.CDS.260, Psychrobacter_glaciei_S2_bc02__testmultiplegenomes.RAST.CDS.259, Psychrobacter_glaciei_S2_bc02__testmultiplegenomes.RAST.CDS.8, Psychrobacter_glaciei_S2_bc02__testmultiplegenomes.RAST.CDS.258, Psychrobacter_glaciei_S2_bc02__testmultiplegenomes.RAST.CDS.264, Psychrobacter_glaciei_S2_bc02__testmultiplegenomes.RAST.CDS.265, Psychrobacter_glaciei_S2_bc02__testmultiplegenomes.RAST.CDS.263, Psychrobacter_glaciei_S2_bc02__testmultiplegenomes.RAST.CDS.262, Psychrobacter_glaciei_S2_bc02__testmultiplegenomes.RAST.CDS.266, Psychrobacter_glaciei_S2_bc02__testmultiplegenomes.RAST.CDS.268, Psychrobacter_glaciei_S2_bc02__testmultiplegenomes.RAST.CDS.257, Psychrobacter_glaciei_S2_bc02__testmultiplegenomes.RAST.CDS.3076